# Tryptophan metabolism - Acetohalobium arabaticum
KEGG pathway aar00380
Organism: Acetohalobium arabaticum (Prokaryotes > Bacteria > Clostridia > Acetohalobium)
Genes are placed on KEGG's reference pathway by orthology. The organism may not use every step.
Class: Metabolism > Amino acid metabolism

Reactions
* 2-Oxoadipate => Glutaryl-CoA. 2-Oxoadipate + CoA + NAD+ <=> Glutaryl-CoA + CO2 + NADH + H+ (R01933, EC 1.2.1.-). Catalysed by dihydrolipoyl dehydrogenase: Acear_0640.
* Acetoacetyl-CoA => Acetyl-CoA. 2 Acetyl-CoA <=> CoA + Acetoacetyl-CoA (R00238, EC 2.3.1.9). Catalysed by acetyl-CoA C-acetyltransferase: Acear_1839.
